Pectin degradation in Bacillus pumilus SAFR-032

Class: Glycan metabolism. Proteins placed by automatic annotation (unreviewed entries).

Sub-pathway: 2-dehydro-3-deoxy-D-gluconate from pectin
Step 1 of 5: pectinesterase (EC 3.1.1.11). Genes: BPUM_1808 (A8FE12)
  [(1->4)-alpha-D-galacturonosyl methyl ester](n) + n H2O = [(1->4)-alpha-D-galacturonosyl](n) + n methanol + n H(+) [RHEA:22380]
